Organism: Subtercola vilae. Proteins placed by automatic annotation (unreviewed entries).

Sub-pathway: pyridoxal 5'-phosphate from pyridoxine 5'-phosphate
Step 1 of 1: pyridoxal 5'-phosphate synthase (EC 1.4.3.5). Genes: pdxH (D4765_17440, A0A4T2BFM8)
  pyridoxine 5'-phosphate + O2 = pyridoxal 5'-phosphate + H2O2 [RHEA:15149]
  pyridoxamine 5'-phosphate + O2 + H2O = pyridoxal 5'-phosphate + H2O2 + NH4(+) [RHEA:15817]

Pathway: pyridoxal 5'-phosphate salvage (cofactor metabolism) in Subtercola vilae.
